# Nitrotoluene degradation - Sciurus vulgaris (Eurasian red squirrel)
KEGG pathway svul00633
Organism: Sciurus vulgaris (Eurasian red squirrel)
The steps and any description are KEGG's general ones. This genome's genes are matched to them by orthology.
Only part of this genome's gene assignments is listed here.
Class: Metabolism > Xenobiotics biodegradation and metabolism

[Reactions]
- 2,4-Diamino-6-nitrotoluene => 4-Acetamido-2-amino-6-nitrotoluene. 2,4-Diamino-6-nitrotoluene + Acetyl-CoA <=> 4-Acetamido-2-amino-6-nitrotoluene + CoA (R08036, EC 2.3.1.5). Catalysed by arylamine N-acetyltransferase: ACX6B4_025450 (306663018), ACX6B4_025452 (306663020).
